MapMan bin: RNA processing > RNA modification > tRNA methylation > TRM8-TRM82 tRNA guanosine-methyltransferase complex > component TRM8
Species: Lotus japonicus
Database: MapMan bin assignment (PLAZA 5.0)
Identifier: 16.5.7.3.1
Parent bin: RNA processing > RNA modification > tRNA methylation > TRM8-TRM82 tRNA guanosine-methyltransferase complex

Genes assigned to this bin (1):
- Lj1g0020437
